UDP-alpha-D-xylose biosynthesis in Methylobacterium terricola

Class: Nucleotide-sugar biosynthesis. Proteins placed by automatic annotation (unreviewed entries).

Other members. Genes: FF100_00485 (A0A5C4LPQ2)
